Pathway: Carbon fixation in photosynthetic organisms - Singulisphaera photorubra
KEGG pathway sing00710
Organism: Singulisphaera photorubra (Prokaryotes > Bacteria > Planctomycetota > Singulisphaera)
Projected from a reference pathway through KEGG orthologs, so not all of it need apply to this organism.
Only part of this genome's gene assignments is listed here.
Class: Metabolism > Energy metabolism

Reactions
- 3-Phospho-D-glyceroyl phosphate => D-Glyceraldehyde 3-phosphate. D-Glyceraldehyde 3-phosphate + Orthophosphate + NAD+ <=> 3-Phospho-D-glyceroyl phosphate + NADH + H+ (R01061, EC 1.2.1.12). Catalysed by glyceraldehyde 3-phosphate dehydrogenase (phosphorylating): gap (V5E97_29475).
- D-Glyceraldehyde 3-phosphate <=> Glycerone phosphate (R01015, EC 5.3.1.1). Catalysed by triosephosphate isomerase (TIM): tpiA (V5E97_37955).
- D-Fructose 1,6-bisphosphate => D-Fructose 6-phosphate. D-Fructose 1,6-bisphosphate + H2O <=> D-Fructose 6-phosphate + Orthophosphate (R00762, EC 3.1.3.11). Catalysed by fructose-1,6-bisphosphatase III: V5E97_33240.
- D-Fructose 6-phosphate + D-Glyceraldehyde 3-phosphate <=> D-Erythrose 4-phosphate + D-Xylulose 5-phosphate (R01067, EC 2.2.1.1). Catalysed by transketolase: V5E97_28645.
- D-Erythrose 4-phosphate + D-Fructose 6-phosphate => Sedoheptulose 7-phosphate + D-Glyceraldehyde 3-phosphate. Sedoheptulose 7-phosphate + D-Glyceraldehyde 3-phosphate <=> D-Erythrose 4-phosphate + D-Fructose 6-phosphate (R08575, EC 2.2.1.2). Catalysed by transaldolase: tal (V5E97_00820).
- Sedoheptulose 7-phosphate + D-Glyceraldehyde 3-phosphate <=> D-Ribose 5-phosphate + D-Xylulose 5-phosphate (R01641, EC 2.2.1.1). Catalysed by transketolase: V5E97_28645.
- D-Ribose 5-phosphate <=> D-Ribulose 5-phosphate (R01056, EC 5.3.1.6). Catalysed by ribose 5-phosphate isomerase A: rpiA (V5E97_36770).
- Pyruvate => Phosphoenolpyruvate. ATP + Pyruvate + Orthophosphate <=> AMP + Phosphoenolpyruvate + Diphosphate (R00206, EC 2.7.9.1). Catalysed by pyruvate, orthophosphate dikinase: ppdK (V5E97_20135).
- Oxaloacetate => Phosphoenolpyruvate. ATP + Oxaloacetate <=> ADP + Phosphoenolpyruvate + CO2 (R00341, EC 4.1.1.49). Catalysed by phosphoenolpyruvate carboxykinase (ATP): pckA (V5E97_20780).
